Coenzyme metabolism > chlorophyll metabolism > chlorophyll catabolism > 7-hydroxymethyl chlorophyll(ide) a reductase (HCAR)
Sequoiadendron giganteum, MapMan bin assignment (PLAZA 5.0)

Identifier: 7.13.2.3
Parent bin: Coenzyme metabolism > chlorophyll metabolism > chlorophyll catabolism

Genes assigned to this bin (2):
- SEGI_09547
- SEGI_36405
